EMBL GEMs Alcanivorax jadensis T9: Cofactor and Prosthetic Group Biosynthesis
Organism: Alcanivorax jadensis T9
128 reactions and 116 genes.
The model file names no subsystems; reactions are grouped by the subsystem or pathway that their identifiers have in BiGG, VMH, KEGG or MetaCyc, so a group may be only a fragment of its pathway.

1. 4-amino-4-deoxychorismate synthase, EC 2.6.1.85
   Chorismate + L-Glutamine -> 4-amino-4-deoxychorismate + L-Glutamate  (cytosol)
   Genes: WP_035244784.1 and T9A_RS15510 [WP_035250222_1]

2. 4-aminobenzoate synthase, EC 4.1.3.38
   4-amino-4-deoxychorismate -> 4-Aminobenzoate + H+ + Pyruvate  (cytosol)
   Genes: mltG [WP_035247346_1] or WP_084573452.1

3. Dihydropteroate synthase, EC 2.5.1.15
   4-Aminobenzoate + 6-hydroxymethyl-dihydropterin pyrophosphate -> Dihydropteroate + Diphosphate  (cytosol)

4. Dihydrofolate synthase, EC 6.3.2.17
   ATP + Dihydropteroate + L-Glutamate -> ADP + 7,8-Dihydrofolate + H+ + Phosphate  (cytosol)
   Genes: T9A_RS00385 [WP_035244156_1]

5. Dihydrofolate reductase, EC 1.5.1.3
   7,8-Dihydrofolate + H+ + NADPH <-> NADP+ + 5,6,7,8-Tetrahydrofolate  (cytosol)
   Genes: T9A_RS02740 [WP_035244929_1] or T9A_RS04095 [WP_035245295_1]

6. 1-deoxy-D-xylulose 5-phosphate synthase, EC 2.2.1.7
   Glyceraldehyde 3-phosphate + H+ + Pyruvate -> CO2 + 1-deoxy-D-xylulose 5-phosphate  (cytosol)
   Genes: dxs [WP_035244973_1]

7. 1-deoxy-D-xylulose reductoisomerase, EC 1.1.1.267
   1-deoxy-D-xylulose 5-phosphate + H+ + NADPH -> 2-C-methyl-D-erythritol 4-phosphate + NADP+  (cytosol)
   Genes: WP_052042433.1

8. 2-C-methyl-D-erythritol 4-phosphate cytidylyltransferase, EC 2.7.7.60
   2-C-methyl-D-erythritol 4-phosphate + CTP + H+ -> 4-(cytidine 5'-diphospho)-2-C-methyl-D-erythritol + Diphosphate  (cytosol)
   Genes: WP_035244853.1

9. 4-(cytidine 5'-diphospho)-2-C-methyl-D-erythritol kinase, EC 2.7.1.148
   4-(cytidine 5'-diphospho)-2-C-methyl-D-erythritol + ATP -> 2-phospho-4-(cytidine 5'-diphospho)-2-C-methyl-D-erythritol + ADP + H+  (cytosol)
   Genes: ispE [WP_035248139_1]

10. 2-C-methyl-D-erythritol 2,4-cyclodiphosphate synthase, EC 4.6.1.12
   2-phospho-4-(cytidine 5'-diphospho)-2-C-methyl-D-erythritol -> 2-C-methyl-D-erythritol 2,4-cyclodiphosphate + CMP  (cytosol)
   Genes: ispF [WP_084573373_1]

11. Pyridoxine 5'-phosphate synthase
   1-deoxy-D-xylulose 5-phosphate + NAD+ + O-Phospho-4-hydroxy-L-threonine -> CO2 + H+ + 2 H2O + NADH + Pyridoxine 5'-phosphate + Phosphate  (cytosol)
   Genes: pdxJ [WP_035247537_1] and pdxA [WP_052042451_1]

12. Pyridoxine 5'-phosphate oxidase, EC 1.4.3.5
   O2 + Pyridoxine 5'-phosphate -> Hydrogen peroxide + Pyridoxal 5'-phosphate  (cytosol)
   Genes: pdxH [WP_035250448_1]

13. D-alanine transaminase
   D-Alanine + Pyridoxal 5'-phosphate -> Pyridoxamine 5'-phosphate + Pyruvate  (cytosol)
   Genes: glyA [WP_035244985_1]

14. Hypothetical enyme, EC 3.1.3.74
   H2O + Pyridoxamine 5'-phosphate -> Phosphate + Pyridoxamine  (cytosol)
   Genes: T9A_RS00105 [WP_035244065_1]

15. Pyridoxamine 5'-phosphate oxidase, EC 1.4.3.5
   H2O + O2 + Pyridoxamine 5'-phosphate -> Hydrogen peroxide + Ammonium + Pyridoxal 5'-phosphate  (cytosol)
   Genes: pdxH [WP_035250448_1]

16. Alanine transaminase
   L-Alanine + Pyridoxal 5'-phosphate -> Pyridoxamine 5'-phosphate + Pyruvate  (cytosol)
   Genes: glyA [WP_035244985_1]

17. Pyridoxal 5-phosphate phosphatase, EC 3.1.3.74
   H2O + Pyridoxal 5'-phosphate -> Phosphate + Pyridoxal  (cytosol)
   Genes: T9A_RS00105 [WP_035244065_1]

18. Pyridoxal kinase, EC 2.7.1.35
   ATP + Pyridoxal -> ADP + H+ + Pyridoxal 5'-phosphate  (cytosol)

19. Pyridoxine 5-phosphate phosphatase, EC 3.1.3.74
   H2O + Pyridoxine 5'-phosphate -> Phosphate + Pyridoxine  (cytosol)
   Genes: T9A_RS00105 [WP_035244065_1]

20. Thiazole phosphate synthesis
   ATP + L-Cysteine + 1-deoxy-D-xylulose 5-phosphate + L-Tyrosine -> 4-Methyl-5-(2-phosphoethyl)-thiazole + L-Alanine + AMP + CO2 + H+ + H2O + Diphosphate + 4-Hydroxy-benzyl alcohol  (cytosol)
   Genes: T9A_RS16940 [WP_084573527_1]

21. Thiamine-phosphate diphosphorylase, EC 2.5.1.3
   2-Methyl-4-amino-5-hydroxymethylpyrimidine diphosphate + 4-Methyl-5-(2-phosphoethyl)-thiazole + H+ -> Diphosphate + Thiamin monophosphate  (cytosol)
   Genes: thiE [WP_035248456_1]

22. Thiamine-phosphate kinase, EC 2.7.4.16
   ATP + Thiamin monophosphate -> ADP + Thiamine diphosphate  (cytosol)

23. Thiamin pyrophosphatase, EC 3.6.1.15
   H2O + Thiamine diphosphate -> H+ + Phosphate + Thiamin monophosphate  (cytosol)
   Genes: T9A_RS01650 [WP_035244512_1]

24. Thiazole phosphate synthesis
   ATP + Dehydroglycine + 1-deoxy-D-xylulose 5-phosphate + H+ + IscS with bound sulfur + NADPH -> 4-Methyl-5-(2-phosphoethyl)-thiazole + AMP + CO2 + 2 H2O + IscS sulfur acceptor protein + NADP+ + Diphosphate  (cytosol)

25. ISC Cysteine desulfuration
   L-Cysteine + IscS sulfur acceptor protein -> L-Alanine + IscS with bound sulfur  (cytosol)
   Genes: T9A_RS12855 [WP_035249112_1]

26. MoaD sulfuration (nadh, assumed)
   IscS with bound sulfur + MoaD Protein with bound AMP + NADH -> AMP + IscS sulfur acceptor protein + MoaD Protein with thiocarboxylate + NAD+  (cytosol)
   Genes: moaD [WP_035244510_1] and T9A_RS12855 [WP_035249112_1]

27. Molybdopterin synthase
   Cyclic pyranopterin monophosphate + Cu2+ + 2 MoaD Protein with thiocarboxylate -> 5 H+ + 2 MoaD Protein with carboxylate + Molybdopterin  (cytosol)
   Genes: T9A_RS01635 [WP_035244508_1] and moaD [WP_035244510_1]

28. Molybdopterin synthase sulfurylase
   ATP + H+ + MoaD Protein with carboxylate -> MoaD Protein with bound AMP + Diphosphate  (cytosol)

29. Molybdopterin adenylyltransferase, EC 2.7.7.75
   ATP + H+ + Molybdopterin -> Adenylated molybdopterin + Diphosphate  (cytosol)
   Genes: moaB [WP_035245342_1]

30. Bis-molybdenum cofactor synthase
   Molybdenum cofactor + Adenylated molybdopterin -> AMP + Bis-molybdenum cofactor + Cu2+  (cytosol)
   Genes: T9A_RS04265 [WP_035245339_1]

31. Bis-molybdopterin guanine dinucleotide synthase (single GDP)
   Bis-molybdenum cofactor + GTP + H+ -> Bis-molybdopterin mono-guanine dinucleotide + Diphosphate  (cytosol)
   Genes: T9A_RS02265 [WP_035244686_1]

32. Bis-molybdopterin guanine dinucleotide synthase
   Bis-molybdopterin mono-guanine dinucleotide + GTP + H+ -> Bis-molybdopterin guanine dinucleotide + Diphosphate  (cytosol)
   Genes: T9A_RS02265 [WP_035244686_1]

33. Molybdenum cofactor synthase
   2 H+ + Molybdate + Adenylated molybdopterin -> AMP + Cu2+ + H2O + Molybdenum cofactor  (cytosol)
   Genes: T9A_RS04265 [WP_035245339_1]

34. Gamma-glutamylcysteine synthetase, EC 6.3.2.2
   ATP + L-Cysteine + L-Glutamate -> ADP + Gamma-L-Glutamyl-L-cysteine + H+ + Phosphate  (cytosol)
   Genes: gshA [WP_035246177_1]

35. Glutathione synthetase, EC 6.3.2.3
   ATP + Gamma-L-Glutamyl-L-cysteine + Glycine -> ADP + Reduced glutathione + H+ + Phosphate  (cytosol)
   Genes: gshB [WP_035245816_1]

36. Formaldehyde glutathione ligase (spontaneous), EC 4.4.1.22
   Formaldehyde + Reduced glutathione <-> Hydroxymethylglutathione  (cytosol)
   Genes: none (spontaneous)

37. Formaldehyde dehydrogenase, EC 1.1.1, 1.1.1.284
   Hydroxymethylglutathione + NAD+ <-> S-Formylglutathione + H+ + NADH  (cytosol)
   Genes: T9A_RS06175 [WP_035246048_1]

38. S-Formylglutathione hydralase, EC 3.1.2.12
   S-Formylglutathione + H2O -> Formate + Reduced glutathione + H+  (cytosol)
   Genes: fghA [WP_035246047_1]

39. Glutathione oxidoreductase, EC 1.8.1.7
   Oxidized glutathione + H+ + NADPH <-> 2 Reduced glutathione + NADP+  (cytosol)
   Genes: gorA [WP_035244338_1]

40. Glutamyl-tRNA synthetase, EC 6.1.1.24
   ATP + L-Glutamate + TRNA (Glu) -> AMP + L-Glutamyl-tRNA(Glu) + Diphosphate  (cytosol)
   Genes: gltX [WP_035244063_1] or gluQRS [WP_035248430_1]

41. Glutamyl-tRNA reductase, EC 1.2.1.70
   L-Glutamyl-tRNA(Glu) + H+ + NADPH -> L-Glutamate 1-semialdehyde + NADP+ + TRNA (Glu)  (cytosol)
   Genes: hemA [WP_035248132_1]

42. Glutamate-1-semialdehyde aminotransferase, EC 5.4.3.8
   L-Glutamate 1-semialdehyde <-> 5-Amino-4-oxopentanoate  (cytosol)
   Genes: hemL [WP_035248447_1]

43. Porphobilinogen synthase, EC 4.2.1.24
   2 5-Amino-4-oxopentanoate -> H+ + 2 H2O + Porphobilinogen  (cytosol)
   Genes: hemB [WP_035248307_1]

44. Hydroxymethylbilane synthase, EC 4.3.1.8
   H2O + 4 Porphobilinogen -> Hydroxymethylbilane + 4 Ammonium  (cytosol)
   Genes: hemC [WP_035245267_1]

45. Uroporphyrinogen-III synthase, EC 4.2.1.75
   Hydroxymethylbilane -> H2O + Uroporphyrinogen III  (cytosol)
   Genes: T9A_RS04000 [WP_035245265_1]

46. Uroporphyrinogen methyltransferase, EC 2.1.1.107
   2 S-Adenosyl-L-methionine + Uroporphyrinogen III -> 2 S-Adenosyl-L-homocysteine + Dihydrosirohydrochlorin + H+  (cytosol)
   Genes: cysG [WP_035244489_1] or T9A_RS03995 [WP_035245263_1]

47. Sirohydrochlorin dehydrogenase (NAD), EC 1.3.1.76
   Dihydrosirohydrochlorin + NAD+ -> H+ + NADH + Sirohydrochlorin  (cytosol)
   Genes: cysG [WP_035244489_1]

48. Sirohydrochlorin ferrochelatase, EC 4.99.1.4
   Fe2+ + Sirohydrochlorin -> 3 H+ + Siroheme  (cytosol)
   Genes: cysG [WP_035244489_1]

49. Uroporphyrinogen decarboxylase (uroporphyrinogen III), EC 4.1.1.37
   4 H+ + Uroporphyrinogen III -> 4 CO2 + Coproporphyrinogen III  (cytosol)
   Genes: hemE [WP_035245119_1]

50. Coproporphyrinogen oxidase (O2 required), EC 1.3.3.3
   Coproporphyrinogen III + 2 H+ + O2 -> 2 CO2 + 2 H2O + Protoporphyrinogen IX  (cytosol)
   Genes: hemF [WP_035249801_1]

51. Protoporphyrinogen oxidase (aerobic), EC 1.3.3.4
   1.5 O2 + Protoporphyrinogen IX -> 3 H2O + Protoporphyrin  (cytosol)
   Genes: prmC [WP_035248128_1] or hemJ [WP_035248526_1]

52. Ferrochelatase, EC 4.99.1.1
   Fe2+ + Protoporphyrin -> 2 H+ + Protoheme  (cytosol)
   Genes: hemH [WP_035246230_1]

53. Heme O synthase, EC 2.5.1.-
   Farnesyl diphosphate + H2O + Protoheme -> Heme O + Diphosphate  (cytosol)
   Genes: WP_084573499.1

54. Oxygen Independent coproporphyrinogen-III oxidase, EC 1.3.99.22
   2 S-Adenosyl-L-methionine + Coproporphyrinogen III -> 2 CO2 + 2 5'-Deoxyadenosine + 2 L-Methionine + Protoporphyrinogen IX  (cytosol)
   Genes: hemN [WP_035244418_1] or hemW [WP_035248649_1]

55. 5'-deoxyadenosine nuclosidase
   5'-Deoxyadenosine + H2O -> 5'-deoxyribose + Adenine  (cytosol)

56. O-Phospho-4-hydroxy-L-threonine:2-oxoglutarate aminotransferase, EC 2.6.1.52
   L-Glutamate + 2-Oxo-3-hydroxy-4-phosphobutanoate <-> 2-Oxoglutarate + O-Phospho-4-hydroxy-L-threonine  (cytosol)
   Genes: serC [WP_035246544_1]

57. S-adenosylmethione:2-demthylmenaquinole methyltransferase (menaquinone 8), EC 2.1.1.163
   2-Demethylmenaquinol 8 + S-Adenosyl-L-methionine -> S-Adenosyl-L-homocysteine + H+ + Menaquinol 8  (cytosol)
   Genes: ubiE [WP_035245148_1] or T9A_RS12305 [WP_035248857_1]

58. 4-amino-2-methyl-5-phosphomethylpyrimidine synthetase
   5-amino-1-(5-phospho-D-ribosyl)imidazole + H2O -> 4-Amino-2-methyl-5-phosphomethylpyrimidine + 2 Formate + 4 H+  (cytosol)
   Genes: thiC [WP_035250482_1]

59. Phosphomethylpyrimidine kinase, EC 2.7.4.7
   4-Amino-2-methyl-5-phosphomethylpyrimidine + ATP -> 2-Methyl-4-amino-5-hydroxymethylpyrimidine diphosphate + ADP  (cytosol)
   Genes: thiE [WP_035248456_1] or thiD [WP_035248457_1]

60. 2-Methyl-4-amino-5-hydroxymethylpyrimidine diphosphatase
   2-Methyl-4-amino-5-hydroxymethylpyrimidine diphosphate + H2O -> 4-Amino-2-methyl-5-phosphomethylpyrimidine + H+ + Phosphate  (cytosol)
   Genes: T9A_RS01650 [WP_035244512_1]

61. 4-amino-2-methyl-5-phosphomethylpyrimidine synthetase
   5-amino-1-(5-phospho-D-ribosyl)imidazole + H2O + NAD+ -> 4-Amino-2-methyl-5-phosphomethylpyrimidine + 2 Formate + 3 H+ + NADH  (cytosol)
   Genes: thiC [WP_035250482_1]

62. Aspartate 1-decarboxylase, EC 4.1.1.15
   L-Aspartate + H+ -> Beta-Alanine + CO2  (cytosol)
   Genes: panD [WP_035248421_1]

63. Pantothenate synthase, EC 6.3.2.1
   Beta-Alanine + ATP + (R)-Pantoate -> AMP + H+ + (R)-Pantothenate + Diphosphate  (cytosol)
   Genes: panC [WP_035248422_1]

64. Pantothenate kinase, EC 2.7.1.33
   ATP + (R)-Pantothenate -> D-4'-Phosphopantothenate + ADP + H+  (cytosol)
   Genes: T9A_RS16365 [WP_035250698_1]

65. L-aspartate oxidase, EC 1.4.3.16
   L-Aspartate + O2 -> H+ + Hydrogen peroxide + Iminoaspartate  (cytosol)
   Genes: nadB [WP_035247561_1]

66. Quinolinate synthase, EC 2.5.1.72
   Dihydroxyacetone phosphate + Iminoaspartate -> 2 H2O + Phosphate + Quinolinate  (cytosol)
   Genes: nadA [WP_035248811_1]

67. Nicotinate-nucleotide diphosphorylase (carboxylating), EC 2.4.2.19
   2 H+ + 5-Phospho-alpha-D-ribose 1-diphosphate + Quinolinate -> CO2 + Nicotinate D-ribonucleotide + Diphosphate  (cytosol)
   Genes: nadC [WP_035249311_1]

68. Biotin synthase (ala-L producing)
   L-Cysteine + Dethiobiotin -> L-Alanine + Biotin + 2 H+  (cytosol)
   Genes: bioB [WP_035245077_1]

69. Biotin synthase, EC 2.8.1.6
   Dethiobiotin + 2 Sulfur <-> Biotin + Hydrogen sulfide  (cytosol)

70. Biotin synthase, EC 2.8.1.6
   S-Adenosyl-L-methionine + Dethiobiotin + Sulfur -> Biotin + 5'-Deoxyadenosine + H+ + L-Methionine  (cytosol)
   Genes: bioB [WP_035245077_1]

71. Chorismate pyruvate lyase, EC 4.1.3.40
   Chorismate -> 4-Hydroxybenzoate + Pyruvate  (cytosol)
   Genes: T9A_RS05560 [WP_035245852_1]

72. Hydroxybenzoate octaprenyltransferase, EC 2.5.1.39
   4-Hydroxybenzoate + All-trans-Octaprenyl diphosphate -> 3-Octaprenyl-4-hydroxybenzoate + Diphosphate  (cytosol)
   Genes: ubiA [WP_035245850_1]

73. Octaprenyl-hydroxybenzoate decarboxylase, EC 4.1.1.98
   3-Octaprenyl-4-hydroxybenzoate + H+ -> 2-Octaprenylphenol + CO2  (cytosol)
   Genes: ubiD [WP_035248294_1]

74. 2-Octaprenylphenol hydroxylase
   2-Octaprenylphenol + 0.5 O2 -> 2-Octaprenyl-6-hydroxyphenol  (cytosol)
   Genes: T9A_RS03640 [WP_035245150_1]

75. Cyclic pyranopterin monophosphate synthase, EC 4.1.99.18
   GTP + H2O -> Cyclic pyranopterin monophosphate + Diphosphate  (cytosol)

76. 3,4-Dihydroxy-2-butanone-4-phosphate synthase, EC 4.1.99.12
   D-Ribulose 5-phosphate -> 3,4-dihydroxy-2-butanone 4-phosphate + Formate + H+  (cytosol)
   Genes: ribBA [WP_035244978_1]

77. Riboflavin synthase, EC 2.5.1.78
   4-(1-D-Ribitylamino)-5-aminouracil + 3,4-dihydroxy-2-butanone 4-phosphate -> 6,7-Dimethyl-8-(1-D-ribityl)lumazine + 2 H2O + Phosphate  (cytosol)
   Genes: ribH [WP_035244977_1]

78. Riboflavin synthase, EC 2.5.1.9
   2 6,7-Dimethyl-8-(1-D-ribityl)lumazine -> 4-(1-D-Ribitylamino)-5-aminouracil + Riboflavin  (cytosol)
   Genes: T9A_RS03050 [WP_035244979_1]

79. Riboflavin kinase, EC 2.7.1.26
   ATP + Riboflavin -> ADP + FMN + H+  (cytosol)
   Genes: ribF [WP_035250034_1]

80. FMN adenylyltransferase, EC 2.7.7.2
   ATP + FMN + H+ -> FAD + Diphosphate  (cytosol)
   Genes: ribF [WP_035250034_1]

81. FMN reductase, EC 1.5.1.42
   FMN + H+ + NADH -> Reduced FMN + NAD+  (cytosol)
   Genes: T9A_RS05530 [WP_035245843_1] or T9A_RS16450 [WP_035250745_1]

82. FMN reductase, EC 1.5.1.39
   FMN + H+ + NADPH -> Reduced FMN + NADP+  (cytosol)
   Genes: T9A_RS05530 [WP_035245843_1]

83. 1-hydroxy-2-methyl-2-(E)-butenyl 4-diphosphate reductase (dmpp), EC 1.17.1.2
   H+ + 1-hydroxy-2-methyl-2-(E)-butenyl 4-diphosphate + NADH -> Dimethylallyl diphosphate + H2O + NAD+  (cytosol)
   Genes: rpsA [WP_035246555_1] or ispH [WP_035250040_1]

84. Dimethylallyltranstransferase, EC 2.5.1.1
   Dimethylallyl diphosphate + Isopentenyl diphosphate -> Geranyl diphosphate + Diphosphate  (cytosol)
   Genes: T9A_RS03010 [WP_035244972_1]

85. Geranyltranstransferase, EC 2.5.1.10
   Geranyl diphosphate + Isopentenyl diphosphate -> Farnesyl diphosphate + Diphosphate  (cytosol)
   Genes: T9A_RS03010 [WP_035244972_1]

86. Octaprenyl pyrophosphate synthase, EC 2.5.1.90
   Farnesyl diphosphate + 5 Isopentenyl diphosphate -> All-trans-Octaprenyl diphosphate + 5 Diphosphate  (cytosol)
   Genes: T9A_RS15015 [WP_035250023_1]

87. 1,4-dihydroxy-2-naphthoate octaprenyltransferase
   1,4-Dihydroxy-2-naphthoate + All-trans-Octaprenyl diphosphate -> 2-Demethylmenaquinone 8 + CO2 + H+ + Diphosphate  (cytosol)

88. S-adenosylmethione:2-demethylmenaquinone methyltransferase
   2-Demethylmenaquinone 8 + S-Adenosyl-L-methionine -> S-Adenosyl-L-homocysteine + H+ + Menaquinone 8  (cytosol)
   Genes: rraA [WP_035244563_1] or ubiE [WP_035245148_1]

89. Undecaprenyl diphosphate synthase, EC 2.5.1, 2.5.1.31, 2.5.1.
   Farnesyl diphosphate + 8 Isopentenyl diphosphate -> 8 Diphosphate + Undecaprenyl diphosphate  (cytosol)
   Genes: uppS [WP_035244658_1]

90. Isopentenyl-diphosphate D-isomerase, EC 5.3.3.2
   Isopentenyl diphosphate <-> Dimethylallyl diphosphate  (cytosol)
   Genes: T9A_RS16260 [WP_035250625_1]

91. Erythrose 4-phosphate dehydrogenase, EC 1.2.1.72
   D-Erythrose 4-phosphate + H2O + NAD+ <-> 4-Phospho-D-erythronate + 2 H+ + NADH  (cytosol)
   Genes: T9A_RS06245 [WP_035246069_1] or WP_052042599.1

92. Erythronate 4-phosphate (4per) dehydrogenase, EC 1.1.1.290
   4-Phospho-D-erythronate + NAD+ <-> H+ + NADH + 2-Oxo-3-hydroxy-4-phosphobutanoate  (cytosol)
   Genes: T9A_RS01940 [WP_035244602_1]

93. Glutathione hydralase (periplasmic), EC 3.4.19, 3.4.19.13
   Reduced glutathione + H2O -> Cys-Gly + L-Glutamate  (periplasm)
   Genes: ggt [WP_035245765_1]

94. GTP cyclohydrolase I, EC 3.5.4.16
   GTP + H2O -> 2-Amino-4-hydroxy-6-(erythro-1,2,3-trihydroxypropyl)dihydropteridine triphosphate + Formate + H+  (cytosol)

95. Dihydroneopterin triphosphate pyrophosphatase, EC 3.6.1.67
   2-Amino-4-hydroxy-6-(erythro-1,2,3-trihydroxypropyl)dihydropteridine triphosphate + H2O -> Dihydroneopterin monophosphate + H+ + Diphosphate  (cytosol)
   Genes: T9A_RS01265 [WP_035244413_1] or T9A_RS02080 [WP_035244638_1] or T9A_RS13280 [WP_035249303_1] or T9A_RS04130 [WP_052042471_1]

96. Dihydroneopterin monophosphate dephosphorylase, EC 3.6.1.-
   Dihydroneopterin monophosphate + H2O -> Dihydroneopterin + Phosphate  (cytosol)
   Genes: T9A_RS01265 [WP_035244413_1] or T9A_RS01515 [WP_035244482_1] or T9A_RS02080 [WP_035244638_1] or T9A_RS04130 [WP_052042471_1]

97. Dihydroneopterin aldolase reversible, EC 4.1.2.25
   Dihydroneopterin <-> 6-hydroxymethyl dihydropterin + Glycolaldehyde  (cytosol)
   Genes: folB [WP_035244902_1]

98. 6-hydroxymethyl-dihydropterin pyrophosphokinase, EC 2.7.6.3
   6-hydroxymethyl dihydropterin + ATP -> 6-hydroxymethyl-dihydropterin pyrophosphate + AMP + H+  (cytosol)
   Genes: folK [WP_035248424_1]

99. GTP cyclohydrolase II (25drapp), EC 3.5.4.25
   GTP + 3 H2O -> 2,5-Diamino-6-(ribosylamino)-4-(3H)-pyrimidinone 5'-phosphate + Formate + 2 H+ + Diphosphate  (cytosol)

100. Diaminohydroxyphosphoribosylaminopryrimidine deaminase (25drapp), EC 3.5.4.26
   2,5-Diamino-6-(ribosylamino)-4-(3H)-pyrimidinone 5'-phosphate + H+ + H2O -> 5-Amino-6-(5'-phosphoribosylamino)uracil + Ammonium  (cytosol)
   Genes: ribD [WP_035245500_1]

101. 5-amino-6-(5-phosphoribosylamino)uracil reductase, EC 1.1.1.193
   5-Amino-6-(5'-phosphoribosylamino)uracil + H+ + NADPH -> 5-Amino-6-(5'-phosphoribitylamino)uracil + NADP+  (cytosol)
   Genes: ribD [WP_035245500_1]

102. Pyrimidine phosphatase, EC 3.1.3.-
   5-Amino-6-(5'-phosphoribitylamino)uracil + H2O -> 4-(1-D-Ribitylamino)-5-aminouracil + Phosphate  (cytosol)

103. GTP diphosphokinase, EC 2.7.6.5
   ATP + GTP -> AMP + Guanosine 3'-diphosphate 5'-triphosphate + H+  (cytosol)
   Genes: relA [WP_035246824_1] or WP_084573364.1

104. Guanosine-5'-triphosphate,3'-diphosphate diphosphatase, EC 3.6.1.40
   Guanosine 3'-diphosphate 5'-triphosphate + H2O -> H+ + Phosphate + Guanosine 3',5'-bis(diphosphate)  (cytosol)
   Genes: ppx [WP_035248302_1]

105. Guanosine-3',5'-bis(diphosphate) 3'-diphosphatase, EC 3.1.7.2
   H2O + Guanosine 3',5'-bis(diphosphate) -> GDP + Diphosphate  (cytosol)
   Genes: spoT [WP_035249862_1]

106. Hydroxymethylpyrimidine kinase (ATP), EC 2.7.1.49
   4-Amino-5-hydroxymethyl-2-methylpyrimidine + ATP -> 4-Amino-2-methyl-5-phosphomethylpyrimidine + ADP + H+  (cytosol)
   Genes: cysZ [WP_035247050_1] or thiE [WP_035248456_1] or thiD [WP_035248457_1]

107. 1-hydroxy-2-methyl-2-(E)-butenyl 4-diphosphate reductase (ipdp), EC 1.17.1.2
   H+ + 1-hydroxy-2-methyl-2-(E)-butenyl 4-diphosphate + NADH -> H2O + Isopentenyl diphosphate + NAD+  (cytosol)
   Genes: rpsA [WP_035246555_1] or ispH [WP_035250040_1]

108. Lipoyl(octanoyl) transferase
   H+ + Octanoyl-ACP (n-C8:0ACP) -> Acyl carrier protein + Octanoate (protein bound)  (cytosol)
   Genes: lipB [WP_052043089_1]

109. Lipoate synthase
   [4Fe-4S] iron-sulfur cluster + 2 S-Adenosyl-L-methionine + H+ + NAD+ + Octanoate (protein bound) -> [2Fe-2S] iron-sulfur cluster + 2 5'-Deoxyadenosine + 2 Fe2+ + Lipoate (protein bound) + 2 L-Methionine + NADH  (cytosol)
   Genes: lipA [WP_035250131_1]

110. Biotin synthase
   [2Fe-2S] iron-sulfur cluster + S-Adenosyl-L-methionine + Dethiobiotin -> [2Fe-1S] desulfurated iron-sulfur cluster + Biotin + 5'-Deoxyadenosine + H+ + L-Methionine  (cytosol)
   Genes: bioB [WP_035245077_1]

111. SUF [2Fe-2S] regeneration
   [2Fe-1S] desulfurated iron-sulfur cluster + ATP + H2O + SufBCD scaffold complex + SufSE with bound sulfur -> ADP + 5 H+ + Phosphate + SufBCD with bound [2Fe-2S] cluster + SufSE sulfur acceptor complex  (cytosol)
   Genes: sufB [WP_035249097_1] and sufC [WP_035249099_1] and sufD [WP_035249101_1] and T9A_RS12825 [WP_035249103_1] and T9A_RS12840 [WP_035249109_1]

112. SUF [2Fe-2S] Synthesis II
   ATP + FADH2 + 2 Fe2+ + H2O + SufBCD with bound [2Fe-2S] cluster + 2 SufSE with bound sulfur -> ADP + FAD + 7 H+ + Phosphate + SufBCD with two bound [2Fe-2S] clusters + 2 SufSE sulfur acceptor complex  (cytosol)

113. SUF [4Fe-4S] Reduction
   FADH2 + 2 H+ + SufBCD with two bound [2Fe-2S] clusters -> FAD + SufBCD with bound [4Fe-4S] cluster  (cytosol)
   Genes: sufB [WP_035249097_1] and sufC [WP_035249099_1] and sufD [WP_035249101_1]

114. SUF [4Fe-4S] Transfer
   4 H+ + SufBCD with bound [4Fe-4S] cluster -> [4Fe-4S] iron-sulfur cluster + SufBCD scaffold complex  (cytosol)
   Genes: sufB [WP_035249097_1] and sufC [WP_035249099_1] and sufD [WP_035249101_1] and T9A_RS12830 [WP_035249106_1]

115. SUF Cysteine desulfuration
   L-Cysteine + SufSE sulfur acceptor complex -> L-Alanine + SufSE with bound sulfur  (cytosol)
   Genes: T9A_RS12825 [WP_035249103_1] and T9A_RS12840 [WP_035249109_1]

116. SUF [2Fe-2S] Transfer
   4 H+ + SufBCD with bound [2Fe-2S] cluster -> [2Fe-2S] iron-sulfur cluster + SufBCD scaffold complex  (cytosol)
   Genes: sufB [WP_035249097_1] and sufC [WP_035249099_1] and sufD [WP_035249101_1] and T9A_RS12830 [WP_035249106_1]

117. 3-methyl-2-oxobutanoate hydroxymethyltransferase, EC 2.1.2.11
   3-Methyl-2-oxobutanoate + H2O + 5,10-Methylenetetrahydrofolate -> 2-Dehydropantoate + 5,6,7,8-Tetrahydrofolate  (cytosol)
   Genes: panB [WP_035248423_1]

118. 2-dehydropantoate 2-reductase, EC 1.1.1.169
   2-Dehydropantoate + H+ + NADPH -> NADP+ + (R)-Pantoate  (cytosol)
   Genes: T9A_RS13380 [WP_035249356_1] or T9A_RS15745 [WP_035250321_1]

119. NAD diphosphatase, EC 3.6.1.9
   H2O + NAD+ -> AMP + 2 H+ + NMN  (cytosol)
   Genes: WP_035244768.1 or ligA [WP_052042686_1]

120. Nicotinamide-nucleotide adenylyltransferase, EC 2.7.7.18
   ATP + H+ + NMN -> NAD+ + Diphosphate  (cytosol)
   Genes: nadD [WP_035250107_1]

121. NAD kinase, EC 2.7.1.23
   ATP + NAD+ -> ADP + H+ + NADP+  (cytosol)
   Genes: T9A_RS08645 [WP_052042692_1]

122. NAD synthase (nh3), EC 6.3.1.5
   ATP + Deamino-NAD+ + Ammonium -> AMP + H+ + NAD+ + Diphosphate  (cytosol)
   Genes: T9A_RS15125 [WP_035250057_1]

123. Naphthoate synthase, EC 4.1.3.36
   O-Succinylbenzoyl-CoA -> CoA + 1,4-Dihydroxy-2-naphthoate  (cytosol)
   Genes: T9A_RS16050 [WP_035250499_1]

124. Phosphopantothenoylcysteine decarboxylase, EC 4.1.1.36
   N-((R)-4-Phosphopantothenoyl)-L-cysteine + H+ -> CO2 + Pantetheine 4'-phosphate  (cytosol)
   Genes: coaBC [WP_035248694_1]

125. Pantetheine-phosphate adenylyltransferase, EC 2.7.7.3
   ATP + H+ + Pantetheine 4'-phosphate -> Dephospho-CoA + Diphosphate  (cytosol)
   Genes: coaD [WP_035246259_1]

126. Dephospho-CoA kinase, EC 2.7.1.24
   ATP + Dephospho-CoA -> ADP + CoA + H+  (cytosol)
   Genes: coaE [WP_035249305_1]

127. Ribosylnicotinamide kinase, EC 2.7.1.22
   ATP + N Ribosylnicotinamide C11H15N2O5 -> ADP + H+ + NMN  (cytosol)
   Genes: T9A_RS02760 [WP_052042454_1]

128. Tyrosine lyase, EC 4.1.99.19
   S-Adenosyl-L-methionine + NADPH + L-Tyrosine -> P-Cresol + 5'-Deoxyadenosine + Dehydroglycine + H+ + L-Methionine + NADP+  (cytosol)
   Genes: T9A_RS11785 [WP_035248624_1]